4-amino-4-deoxy-beta-L-arabinose-lipid A biosynthesis in Pseudomonas brassicacearum

Class: Lipopolysaccharide metabolism. Proteins placed by automatic annotation (unreviewed entries).

Other members. Genes: arnT (BK659_08540, A0A423H9T2), arnT (BK659_08490, A0A423H9T3), arnT (BK660_00985, A0A423IFR9), arnT (BK660_01035, A0A423IFT4)
